L-cysteine biosynthesis in Absicoccus porci

Class: Amino-acid biosynthesis. Proteins placed by automatic annotation (unreviewed entries).

Sub-pathway: L-cysteine from L-serine
Step 2 of 2: cysteine synthase (EC 2.5.1.47). Genes: cysK (EDX97_08070, A0A3N0HXT6), cysK (EDX97_08835, A0A3N0HZU7)
  O-acetyl-L-serine + hydrogen sulfide = L-cysteine + acetate [RHEA:14829]
